A KEGG organism pathway
Organism: Sphingomonas naphthae (Prokaryotes > Bacteria > Alphaproteobacteria > Sphingomonas)
Derived from the reference map by orthology, which does not show that the pathway is active here.

## Interactions and regulation (reference wiring, genes placed by orthology)
- PQ455_09850 [ptsH] activates PQ455_09845 [manXa] by phosphorylation.
- PQ455_09845 [manXa] is linked to D-Mannose 6-phosphate (relation type not given).
- D-Mannose is linked to PQ455_09845 [manXa] (relation type not given).
- Nitrogen is linked to PQ455_16940 [ptsN] (relation type not given).

## Genes
- PQ455_09850: HPr family phosphocarrier protein [K02784]
- PQ455_09845: PTS sugar transporter subunit IIA [K02793; EC 2.7.1.191]
- ptsP (PQ455_09590): phosphoenolpyruvate--protein phosphotransferase [K08484; EC 2.7.3.9]
- PQ455_16940: PTS sugar transporter subunit IIA [K02806; EC 2.7.1.-]

Name of this pathway: Phosphotransferase system (PTS) - Sphingomonas naphthae
KEGG pathway snap02060
Class: Environmental Information Processing > Membrane transport

The phosphoenolpyruvate (PEP)-dependent phosphotransferase system (PTS) is a major mechanism used by bacteria for uptake of carbohydrates, particularly hexoses, hexitols, and disaccharides, where the source of energy is from PEP. The PTS consists of two general components, enzyme I (EI) and histidine phosphocarrier protein (HPr), and of membrane-bound sugar specific permeases (enzymes II). Each enzyme II (EII) complex consists of one or two hydrophobic integral membrane domains (domains C and D) and two hydrophilic domains (domains A and B). EII complexes may exist as distinct proteins or as a single multidomain protein. The PTS catalyzes the uptake of carbohydrates and their conversion into their respective phosphoesters during transport. There are four successive phosphoryl transfers in the PTS. Initial autophosphorylation of EI, using PEP as a substrate, is followed by transfer of the phosphoryl group from EI to HPr. EIIA catalyzes the self-phosphoryl transfer from HPr after which the phosphoryl group is transferred to histidine or cysteine residues of EIIB. The sugar is transported through the membrane-bound EIIC and is phosphorylated by the appropriate sugar-specific EIIB.
